SRR22360832_bin.23 (ParkinsonLab/Chicken_microbiome): glycolysis III (from glucose)
Organism: Candidatus Scatosoma pullistercoris
25 reactions and 4 genes.

reaction | equation | compartment | EC | gene rule | PMID
rxn00558_c0: D-glucose-6-phosphate aldose-ketose-isomerase | D-glucose-6-phosphate <-> D-fructose-6-phosphate | cytosol | 5.3.1.9 | k141_138157_22_1155 | -
rxn00545_c0: ATP:D-fructose-6-phosphate 1-phosphotransferase | ATP + D-fructose-6-phosphate -> H+ + ADP + D-fructose-1,6-bisphosphate | cytosol | 2.7.1.11 | k141_217473_261_1322 | -
rxn00786_c0: D-fructose-1,6-bisphosphate D-glyceraldehyde-3-phosphate-lyase (glycerone-phosphate-forming) | D-fructose-1,6-bisphosphate <-> Glycerone-phosphate + Glyceraldehyde3-phosphate | cytosol | 4.1.2.13, 4.1.2.7 | k141_59116_3501_4433 | -
rxn00747_c0: D-glyceraldehyde-3-phosphate aldose-ketose-isomerase | Glyceraldehyde3-phosphate <-> Glycerone-phosphate | cytosol | 5.3.1.1 | k141_142781_1928_1191 | -
rxn01334_c0: Sedoheptulose 1,7-bisphosphate D-glyceraldehyde-3-phosphate-lyase | Sedoheptulose 1,7-bisphosphate <-> Glycerone-phosphate + D-Erythrose4-phosphate | cytosol | 4.1.2.13, 4.1.2.7 | k141_59116_3501_4433 | -
rxn01870_c0: D-Fructose 1-phosphate D-glyceraldehyde-3-phosphate-lyase | D-fructose-1-phosphate <-> Glycerone-phosphate + D-Glyceraldehyde | cytosol | 4.1.2.13, 4.1.2.7 | k141_59116_3501_4433 | -
rxn15116_c0: beta-D-fructose-1,6-bisphosphate D-glyceraldehyde-3-phosphate-lyase (glycerone-phosphate-forming) | 1,6-di-O-phosphonato-beta-D-fructofuranose <-> Glycerone-phosphate + Glyceraldehyde3-phosphate | cytosol | 4.1.2.13, 4.1.2.7 | k141_59116_3501_4433 | -
rxn00554_c0: CTP:D-fructose-6-phosphate 1-phosphotransferase | D-fructose-6-phosphate + CTP -> H+ + CDP + D-fructose-1,6-bisphosphate | cytosol | 2.7.1.11 | k141_217473_261_1322 | -
rxn00556_c0: UTP:D-fructose-6-phosphate 1-phosphotransferase | UTP + D-fructose-6-phosphate -> H+ + UDP + D-fructose-1,6-bisphosphate | cytosol | 2.7.1.11 | k141_217473_261_1322 | -
rxn00557_c0: ITP:D-fructose-6-phosphate 1-phosphotransferase | ITP + D-fructose-6-phosphate -> H+ + D-fructose-1,6-bisphosphate + IDP | cytosol | 2.7.1.11 | k141_217473_261_1322 | -
rxn02380_c0: beta-D-Glucose 6-phosphate ketol-isomerase | beta-D-Glucose 6-phosphate <-> D-fructose-6-phosphate | cytosol | 5.3.1.9 | k141_138157_22_1155 | -
rxn01343_c0: ATP:Sedoheptulose 7-phosphate 1-phosphotransferase | ATP + Sedoheptulose7-phosphate -> H+ + ADP + Sedoheptulose 1,7-bisphosphate | cytosol | 2.7.1.11 | k141_217473_261_1322 | -
rxn01346_c0: CTP:Sedoheptulose 7-phosphate 1-phosphotransferase | CTP + Sedoheptulose7-phosphate -> H+ + CDP + Sedoheptulose 1,7-bisphosphate | cytosol | 2.7.1.11 | k141_217473_261_1322 | -
rxn01347_c0: UTP:Sedoheptulose 7-phosphate 1-phosphotransferase | UTP + Sedoheptulose7-phosphate -> H+ + UDP + Sedoheptulose 1,7-bisphosphate | cytosol | 2.7.1.11 | k141_217473_261_1322 | -
rxn01348_c0: ITP:Sedoheptulose 7-phosphate 1-phosphotransferase | ITP + Sedoheptulose7-phosphate -> H+ + IDP + Sedoheptulose 1,7-bisphosphate | cytosol | 2.7.1.11 | k141_217473_261_1322 | -
rxn01977_c0: alpha-D-Glucose 6-phosphate ketol-isomerase | D-glucose-6-phosphate <-> beta-D-Glucose 6-phosphate | cytosol | 5.3.1.9 | k141_138157_22_1155 | -
rxn02314_c0: ATP:D-tagatose-6-phosphate 1-phosphotransferase | ATP + D-Tagatose 6-phosphate -> H+ + ADP + D-Tagatose 1,6-biphosphate | cytosol | 2.7.1.11 | k141_217473_261_1322 | -
rxn02315_c0: CTP:D-Tagatose 6-phosphate 1-phosphotransferase | CTP + D-Tagatose 6-phosphate -> H+ + CDP + D-Tagatose 1,6-biphosphate | cytosol | 2.7.1.11 | k141_217473_261_1322 | -
rxn02316_c0: UTP:D-Tagatose 6-phosphate 1-phosphotransferase | UTP + D-Tagatose 6-phosphate -> H+ + UDP + D-Tagatose 1,6-biphosphate | cytosol | 2.7.1.11 | k141_217473_261_1322 | -
rxn02317_c0: ITP:D-Tagatose 6-phosphate 1-phosphotransferase | ITP + D-Tagatose 6-phosphate -> H+ + IDP + D-Tagatose 1,6-biphosphate | cytosol | 2.7.1.11 | k141_217473_261_1322 | -
rxn15364_c0: alpha-D-Glucose 6-phosphate ketol-isomerase | 6-O-phosphonato-alpha-D-glucopyranose <-> 6-O-phosphonato-beta-D-fructofuranose | cytosol | 5.3.1.9 | k141_138157_22_1155 | -
rxn15063_c0: CTP:D-fructose-6-phosphate 1-phosphotransferase | CTP + 6-O-phosphonato-beta-D-fructofuranose -> H+ + CDP + 1,6-di-O-phosphonato-beta-D-fructofuranose | cytosol | 2.7.1.11 | k141_217473_261_1322 | -
rxn15065_c0: UTP:D-fructose-6-phosphate 1-phosphotransferase | UTP + 6-O-phosphonato-beta-D-fructofuranose -> H+ + UDP + 1,6-di-O-phosphonato-beta-D-fructofuranose | cytosol | 2.7.1.11 | k141_217473_261_1322 | -
rxn15066_c0: ITP:D-fructose-6-phosphate 1-phosphotransferase | ITP + 6-O-phosphonato-beta-D-fructofuranose -> H+ + IDP + 1,6-di-O-phosphonato-beta-D-fructofuranose | cytosol | 2.7.1.11 | k141_217473_261_1322 | -
rxn15493_c0: ATP:D-fructose-6-phosphate 1-phosphotransferase | ATP + 6-O-phosphonato-beta-D-fructofuranose -> H+ + ADP + 1,6-di-O-phosphonato-beta-D-fructofuranose | cytosol | 2.7.1.11 | k141_217473_261_1322 | -

Genes: k141_217473_261_1322, k141_138157_22_1155, k141_142781_1928_1191, k141_59116_3501_4433